Organism: Theobroma cacao

Inferred computationally, by protein orthology, from the curated rice pathway; names of forms and residue numbers follow that pathway's proteins.

Steps (the source gives no order):

Step 1: Expression of CINV1
Outputs: TCM_036391
Compartment: cytosol

Step 2: Expression of DGL1
Outputs: Homologues of DGL1
Compartment: nucleoplasm
Where:
  Homologues of DGL1 = any of TCM_000454, TCM_007288

Step 3: Expression of GATB
Outputs: TCM_021019
Compartment: mitochondrial matrix

Step 4: Expression of GLU3
Outputs: TCM_023653
Compartment: plasma membrane

Step 5: Expression of GNA1
Outputs: TCM_022591
Compartment: cytosol

Step 6: Expression of MOGS
Outputs: TCM_008908
Compartment: endoplasmic reticulum membrane

Step 7: Expression of SPR1
Outputs: TCM_020051
Compartment: mitochondrion

Step 8: Expression of TOP1
Outputs: TCM_030764
Compartment: nucleoplasm

Step 9: Expression of ORC3
Outputs: TCM_025562
Compartment: nucleoplasm

Step 10: Proteosomal degradation of IAA13
Inputs: Homologues of OsIAA11
Compartment: nucleoplasm
Where:
  Homologues of OsIAA11 = any of TCM_004212, TCM_026343, TCM_020774

Step 11: Expression of LBD1-8
Outputs: Homologues of LBD1-8
Compartment: nucleoplasm
Where:
  Homologues of LBD1-8 = any of TCM_042262, TCM_045438

Genes (15): TCM_000454, TCM_004212, TCM_007288, TCM_008908, TCM_020051, TCM_020774, TCM_021019, TCM_022591, TCM_023653, TCM_025562, TCM_026343, TCM_030764, TCM_036391, TCM_042262, TCM_045438

Pathway: Primary root development
Plant Reactome R-TCA-9030654; GO: primary root development (GO:0080022)

Part of: Root structure development